Organism: Phaseolus vulgaris
Source: PlantRegMap
Method: promoter motif matches that lie in conserved elements or pass the FunTFBS conservation filter

Targets with a functional binding site (FunTFBS) (64):
Phvul.008G108000, Phvul.006G139100, Phvul.008G118100, Phvul.002G235900, Phvul.010G112100, Phvul.011G092300, Phvul.008G087000, Phvul.002G039200, Phvul.008G239900, Phvul.005G164800, Phvul.004G136700, Phvul.010G075400, Phvul.003G233000, Phvul.005G014200, Phvul.001G016900, Phvul.008G249000, Phvul.005G184900, Phvul.005G042700, Phvul.007G216200, Phvul.011G075400, Phvul.011G154500, Phvul.010G049200, Phvul.011G105600, Phvul.008G000800, Phvul.002G004100,
Phvul.008G093200, Phvul.005G073600, Phvul.011G081200, Phvul.008G177100, Phvul.006G062600, Phvul.009G257100, Phvul.003G147000, Phvul.008G003600, Phvul.010G094800, Phvul.008G211100, Phvul.008G083200, Phvul.008G111500, Phvul.011G207600, Phvul.008G287300, Phvul.002G258700, Phvul.011G183300, Phvul.011G087600, Phvul.002G126100, Phvul.010G140200, Phvul.011G076000, Phvul.002G184300, Phvul.005G073500, Phvul.004G097000, Phvul.008G148700, Phvul.010G090200,
Phvul.002G038600, Phvul.002G262100, Phvul.003G255300, Phvul.007G174000, Phvul.005G033000, Phvul.005G050700, Phvul.003G226500, Phvul.011G158700, Phvul.008G158600, Phvul.008G184200, Phvul.001G025800, Phvul.002G039300, Phvul.010G105200, Phvul.003G255400

Targets with a motif in a conserved element (498):
Phvul.001G026700, Phvul.011G169000, Phvul.002G085400, Phvul.003G107700, Phvul.003G167500, Phvul.009G090200, Phvul.003G137600, Phvul.009G143400, Phvul.003G083300, Phvul.003G258000, Phvul.003G137800, Phvul.002G238300, Phvul.006G029700, Phvul.008G014600, Phvul.010G071300, Phvul.001G175500, Phvul.007G078800, Phvul.009G016900, Phvul.001G241200, Phvul.004G084100, Phvul.008G273200, Phvul.002G009400, Phvul.001G266500, Phvul.009G090100, Phvul.011G053700,
Phvul.007G169500, Phvul.005G003500, Phvul.007G101600, Phvul.003G284100, Phvul.009G233900, Phvul.009G186800, Phvul.002G007500, Phvul.007G215300, Phvul.003G203100, Phvul.003G135500, Phvul.009G187200, Phvul.008G201200, Phvul.010G019900, Phvul.003G003700, Phvul.L002200, Phvul.004G146300, Phvul.003G225300, Phvul.007G138300, Phvul.001G042100, Phvul.003G258400, Phvul.009G016600, Phvul.009G001900, Phvul.010G081100, Phvul.008G070400, Phvul.010G011700,
Phvul.005G045900, Phvul.004G017700, Phvul.002G022600, Phvul.003G076900, Phvul.008G222400, Phvul.006G034200, Phvul.006G058800, Phvul.009G209500, Phvul.004G078500, Phvul.006G106900, Phvul.002G202600, Phvul.007G043500, Phvul.010G082200, Phvul.003G189500, Phvul.011G075500, Phvul.007G219200, Phvul.006G055900, Phvul.006G190600, Phvul.007G025600, Phvul.001G199700, Phvul.008G192900, Phvul.007G262300, Phvul.008G253300, Phvul.004G177700, Phvul.001G031800,
Phvul.002G328700, Phvul.002G176200, Phvul.001G148400, Phvul.011G109400, Phvul.006G166000, Phvul.009G083600, Phvul.007G120000, Phvul.008G113900, Phvul.003G174000, Phvul.005G175300, Phvul.010G024800, Phvul.002G208100, Phvul.008G247400, Phvul.003G148600, Phvul.011G120100, Phvul.002G243500, Phvul.003G212100, Phvul.005G119400, Phvul.006G174600, Phvul.001G016500, Phvul.004G086000, Phvul.006G196800, Phvul.009G032500, Phvul.002G112100, Phvul.002G301700,
Phvul.009G026500, Phvul.003G016300, Phvul.009G148300, Phvul.001G168400, Phvul.002G093600, Phvul.011G054300, Phvul.008G004400, Phvul.003G168400, Phvul.001G089200, Phvul.009G157100, Phvul.007G096300, Phvul.004G150900, Phvul.010G162700, Phvul.009G071400, Phvul.003G232000, Phvul.002G324200, Phvul.005G159200, Phvul.005G070900, Phvul.002G316500, Phvul.007G091500, Phvul.007G192100, Phvul.001G257800, Phvul.006G194500, Phvul.009G163500, Phvul.006G183300,
Phvul.002G042500, Phvul.006G215500, Phvul.005G026200, Phvul.008G180700, Phvul.002G237300, Phvul.009G043400, Phvul.011G021300, Phvul.007G191200, Phvul.001G248800, Phvul.003G039500, Phvul.006G022300, Phvul.011G185400, Phvul.005G080700, Phvul.011G091600, Phvul.006G063100, Phvul.011G043500, Phvul.008G202900, Phvul.001G032200, Phvul.008G234700, Phvul.005G091200, Phvul.008G057200, Phvul.011G040700, Phvul.008G158900, Phvul.008G256300, Phvul.009G020600,
Phvul.001G131000, Phvul.007G026000, Phvul.011G114500, Phvul.001G202500, Phvul.008G190200, Phvul.009G224500, Phvul.006G167600, Phvul.002G263300, Phvul.008G212100, Phvul.003G013000, Phvul.011G066900, Phvul.002G091100, Phvul.001G123400, Phvul.007G183000, Phvul.004G126600, Phvul.001G204400, Phvul.009G258300, Phvul.001G249000, Phvul.008G289500, Phvul.001G082100, Phvul.001G218700, Phvul.008G155400, Phvul.007G166900, Phvul.008G085400, Phvul.002G038800,
Phvul.008G268700, Phvul.005G067600, Phvul.009G262800, Phvul.005G132100, Phvul.006G120400, Phvul.001G089700, Phvul.011G021900, Phvul.006G182600, Phvul.002G141900, Phvul.001G044900, Phvul.001G019300, Phvul.006G114100, Phvul.006G072800, Phvul.011G127700, Phvul.001G093400, Phvul.003G145400, Phvul.006G079900, Phvul.009G084700, Phvul.002G122200, Phvul.005G099500, Phvul.003G289800, Phvul.005G072600, Phvul.003G214300, Phvul.011G090400, Phvul.002G082200,
Phvul.003G241000, Phvul.002G261900, Phvul.010G008500, Phvul.008G271100, Phvul.007G100500, Phvul.007G224100, Phvul.003G284600, Phvul.009G061700, Phvul.002G016200, Phvul.009G225000, Phvul.005G088500, Phvul.002G107100, Phvul.005G119200, Phvul.009G119900, Phvul.011G114000, Phvul.001G251600, Phvul.002G126700, Phvul.007G020900, Phvul.004G034500, Phvul.009G132500, Phvul.009G229500, Phvul.002G239700, Phvul.001G125300, Phvul.007G058600, Phvul.011G027200,
Phvul.007G064000, Phvul.003G017900, Phvul.006G102900, Phvul.003G251000, Phvul.002G207900, Phvul.009G140500, Phvul.001G216700, Phvul.009G262400, Phvul.002G182600, Phvul.009G012400, Phvul.007G064100, Phvul.004G016500, Phvul.002G106700, Phvul.001G108000, Phvul.007G059400, Phvul.001G161700, Phvul.008G141200, Phvul.005G129700, Phvul.006G182800, Phvul.006G098100, Phvul.006G193600, Phvul.009G153500, Phvul.002G268200, Phvul.008G185100, Phvul.007G256400,
Phvul.008G258800, Phvul.003G044100, Phvul.011G096000, Phvul.004G069500, Phvul.003G173100, Phvul.010G065400, Phvul.011G123400, Phvul.003G140500, Phvul.001G075400, Phvul.007G155400, Phvul.001G241500, Phvul.005G134000, Phvul.010G108800, Phvul.007G238100, Phvul.006G179900, Phvul.001G120400, Phvul.007G008800, Phvul.003G032700, Phvul.009G017300, Phvul.002G079700, Phvul.009G168600, Phvul.008G233800, Phvul.009G055900, Phvul.009G044000, Phvul.011G128500,
Phvul.007G088200, Phvul.003G120900, Phvul.006G180200, Phvul.010G061900, Phvul.009G227400, Phvul.006G175300, Phvul.003G162100, Phvul.011G142200, Phvul.010G085300, Phvul.009G151500, Phvul.009G111900, Phvul.002G038700, Phvul.001G101500, Phvul.007G110800, Phvul.008G253400, Phvul.009G150700, Phvul.008G226400, Phvul.010G135300, Phvul.008G024100, Phvul.001G098800, Phvul.007G220200, Phvul.007G172500, Phvul.007G090400, Phvul.011G180900, Phvul.001G177700,
Phvul.009G218200, Phvul.005G146100, Phvul.007G157600, Phvul.007G015900, Phvul.005G093800, Phvul.002G109000, Phvul.002G072300, Phvul.005G085900, Phvul.006G113100, Phvul.010G056000, Phvul.002G118400, Phvul.011G082800, Phvul.004G177100, Phvul.001G061900, Phvul.008G107100, Phvul.008G131100, Phvul.011G048300, Phvul.008G234200, Phvul.008G176200, Phvul.001G239100, Phvul.002G170400, Phvul.010G147100, Phvul.009G053000, Phvul.007G235700, Phvul.003G240900,
Phvul.004G172000, Phvul.006G101500, Phvul.007G022100, Phvul.002G168500, Phvul.008G133600, Phvul.006G195200, Phvul.011G097500, Phvul.003G097500, Phvul.008G180200, Phvul.002G318800, Phvul.010G009200, Phvul.008G187800, Phvul.001G000600, Phvul.001G254000, Phvul.009G207300, Phvul.001G152800, Phvul.008G078400, Phvul.006G037800, Phvul.003G217600, Phvul.006G072000, Phvul.009G123000, Phvul.001G227400, Phvul.010G010500, Phvul.002G230100, Phvul.009G006900,
Phvul.009G106200, Phvul.009G032300, Phvul.008G181900, Phvul.010G151400, Phvul.009G201400, Phvul.008G255500, Phvul.007G204500, Phvul.003G284000, Phvul.001G154700, Phvul.007G271800, Phvul.006G009700, Phvul.001G098900, Phvul.008G050100, Phvul.010G146700, Phvul.009G070200, Phvul.007G033200, Phvul.002G040100, Phvul.002G171000, Phvul.008G143900, Phvul.010G063400, Phvul.003G146700, Phvul.008G144000, Phvul.001G086800, Phvul.011G099600, Phvul.002G003200,
Phvul.002G131200, Phvul.011G034900, Phvul.002G193700, Phvul.007G094200, Phvul.001G202600, Phvul.004G148400, Phvul.011G135600, Phvul.002G075700, Phvul.008G202600, Phvul.006G145300, Phvul.009G229900, Phvul.002G119400, Phvul.003G111800, Phvul.002G039100, Phvul.011G019800, Phvul.003G083900, Phvul.008G232500, Phvul.011G083700, Phvul.006G143400, Phvul.008G230900, Phvul.002G061000, Phvul.003G155300, Phvul.004G012700, Phvul.001G248300, Phvul.005G173000,
Phvul.001G035500, Phvul.009G091500, Phvul.008G025500, Phvul.003G047900, Phvul.006G132700, Phvul.001G159700, Phvul.003G051300, Phvul.007G146300, Phvul.005G022500, Phvul.011G136900, Phvul.004G158400, Phvul.003G091400, Phvul.009G007700, Phvul.007G046300, Phvul.002G157100, Phvul.009G140100, Phvul.003G163600, Phvul.011G028200, Phvul.007G117500, Phvul.007G091300, Phvul.003G166900, Phvul.006G047700, Phvul.004G078600, Phvul.009G112300, Phvul.008G119300,
Phvul.007G031800, Phvul.003G194800, Phvul.002G325200, Phvul.007G059300, Phvul.008G224800, Phvul.010G010300, Phvul.010G108400, Phvul.003G268100, Phvul.011G049400, Phvul.001G063900, Phvul.003G163700, Phvul.008G112900, Phvul.002G224100, Phvul.008G173300, Phvul.007G253500, Phvul.005G108800, Phvul.002G141800, Phvul.001G231100, Phvul.003G168300, Phvul.006G118900, Phvul.005G088400, Phvul.005G112600, Phvul.008G231500, Phvul.011G083600, Phvul.009G191100,
Phvul.011G201900, Phvul.002G229300, Phvul.011G068900, Phvul.008G099400, Phvul.004G043800, Phvul.005G044500, Phvul.004G082700, Phvul.003G143400, Phvul.006G191900, Phvul.004G129700, Phvul.005G031100, Phvul.008G099300, Phvul.004G126200, Phvul.008G026300, Phvul.010G137100, Phvul.007G091600, Phvul.003G224700, Phvul.006G061600, Phvul.007G215800, Phvul.007G150500, Phvul.007G225200, Phvul.002G177800, Phvul.008G227100, Phvul.011G099000, Phvul.008G280800,
Phvul.006G142300, Phvul.004G163500, Phvul.007G219100, Phvul.006G188900, Phvul.001G048400, Phvul.004G019600, Phvul.002G167400, Phvul.006G059500, Phvul.003G067500, Phvul.011G104800, Phvul.008G000700, Phvul.004G062500, Phvul.005G029800, Phvul.011G038600, Phvul.004G026900, Phvul.003G010300, Phvul.011G102000, Phvul.006G097000, Phvul.007G236800, Phvul.002G029200, Phvul.006G035200, Phvul.007G102100, Phvul.007G242500

Regulon: Phvul.009G031200 targets
